Pathway: Taurine and hypotaurine metabolism - Acinetobacter bereziniae
KEGG pathway aber00430
Organism: Acinetobacter bereziniae (Prokaryotes > Bacteria > other Gammaproteobacteria > Acinetobacter)
Projected from a reference pathway through KEGG orthologs, so not all of it need apply to this organism.
Class: Metabolism > Metabolism of other amino acids

Phosphate acetyltransferase-acetate kinase pathway, acetyl-CoA => acetate (module M00579, complete in this genome):
1) Acetyl-CoA <=> Acetyl phosphate. Acetyl-CoA + Orthophosphate <=> CoA + Acetyl phosphate (R00230, EC 2.3.1.8). Catalysed by phosphate acetyltransferase: BSR55_17675.
2) Acetyl phosphate <=> Acetate. ATP + Acetate <=> ADP + Acetyl phosphate (R00315, EC 2.7.2.1). Catalysed by acetate kinase: BSR55_17670.

Further reactions:
- Taurine => Aminoacetaldehyde + Sulfite. Taurine + 2-Oxoglutarate + Oxygen <=> Sulfite + Aminoacetaldehyde + Succinate + CO2 (R05320, EC 1.14.11.17). Catalysed by taurine dioxygenase: BSR55_21160.

Compounds on the reference map, across all species:
Pyruvate; Acetyl-CoA; L-Glutamate; 2-Oxoglutarate; Acetate; L-Alanine; Acetaldehyde; Sulfite; L-Cysteine; Acetyl phosphate; Taurine; L-Cysteate; Hypotaurine; Sulfoacetaldehyde; 3-Sulfino-L-alanine; Cysteamine; Taurocyamine; N-Phosphotaurocyamine; Taurocholate; 2-Hydroxyethanesulfonate; 5-L-Glutamyl-taurine; Aminoacetaldehyde; Sulfoacetate; Sulfoacetyl-CoA

Modules complete in this genome:
- Phosphate acetyltransferase-acetate kinase pathway, acetyl-CoA => acetate (M00579)

Related pathways:
- Cysteine and methionine metabolism; Cyanoamino acid metabolism; Glutathione metabolism; Pyruvate metabolism; Sulfur metabolism
